Myo-inositol degradation into D-glucuronate in Fusarium anthophilum

Class: Polyol metabolism. Proteins placed by automatic annotation (unreviewed entries).

Sub-pathway: D-glucuronate from myo-inositol
Step 1 of 1: inositol oxygenase (EC 1.13.99.1). Genes: FANTH_12833 (A0A8H4YR60)
  myo-inositol + O2 = D-glucuronate + H2O + H(+) [RHEA:23696]
